Glycine cleavage in Methanopyrus kandleri AV19

Genome GCF_000007185.1 (Euryarchaeota); 1 of 5 orthologous groups present.

- Lpd, Dihydrolipoyl dehydrogenase (COG1249; EC 1.8.1.4): MK_RS04500 (WP_011019217.1, 434 aa)
Not found in this genome: GcvP1 (COG0403), GcvP2 (COG1003), GcvT (COG0404), GcvH (COG0509)
